5-methoxycarbonylmethyl-2-thiouridine-tRNA biosynthesis in Chenopodium quinoa

Class: tRNA modification. Proteins placed by automatic annotation (unreviewed entries).

Member: molybdopterin-synthase adenylyltransferase (EC 2.7.7.80); molybdopterin synthase sulfurtransferase (EC 2.8.1.11). Genes: MOCS3 (A0A803LY30)
  [molybdopterin-synthase sulfur-carrier protein]-C-terminal Gly-Gly + ATP + H(+) = [molybdopterin-synthase sulfur-carrier protein]-C-terminal Gly-Gly-AMP + diphosphate [RHEA:43616]
  [molybdopterin-synthase sulfur-carrier protein]-C-terminal Gly-Gly-AMP + S-sulfanyl-L-cysteinyl-[cysteine desulfurase] + AH2 = [molybdopterin-synthase sulfur-carrier protein]-C-terminal-Gly-aminoethanethioate + L-cysteinyl-[cysteine desulfurase] + A + AMP + 2 H(+) [RHEA:48612]
Member: tRNA carboxymethyluridine synthase (EC 2.3.1.311). Genes: LOC110687894 (A0A803KQH1), LOC110726816 (A0A803MA03)
  uridine(34) in tRNA + acetyl-CoA + S-adenosyl-L-methionine + H2O = 5-(carboxymethyl)uridine(34) in tRNA + 5'-deoxyadenosine + L-methionine + CoA + 2 H(+) [RHEA:61020]
Other members. Genes: LOC110682110 (A0A803KXD3), AUR62009005 (A0A803LAW6), LOC110720392 (A0A803M4C4), AUR62026040 (A0A803MAC3), AUR62036006 (A0A803MVS9), AUR62038374 (A0A803N090), AUR62038375 (A0A803N091), LOC110735340 (A0A803N5S9)
